Pathway: Purine metabolism - Acinetobacter tandoii
KEGG pathway atn00230
Organism: Acinetobacter tandoii (Prokaryotes > Bacteria > other Gammaproteobacteria > Acinetobacter)
Projected from a reference pathway through KEGG orthologs, so not all of it need apply to this organism.
Class: Metabolism > Nucleotide metabolism

## De novo purine biosynthesis, PRPP + glutamine => IMP (module M00048, complete in this genome)
Step 1: 5-Phospho-alpha-D-ribose 1-diphosphate + L-Glutamine => 5-Phosphoribosylamine. 5-Phosphoribosylamine + Diphosphate + L-Glutamate <=> L-Glutamine + 5-Phospho-alpha-D-ribose 1-diphosphate + H2O (R01072, EC 2.4.2.14). Catalysed by amidophosphoribosyltransferase: purF (FM020_09600).
Step 2: 5-Phosphoribosylamine => 5'-Phosphoribosylglycinamide. ATP + 5-Phosphoribosylamine + Glycine <=> ADP + Orthophosphate + 5'-Phosphoribosylglycinamide (R04144, EC 6.3.4.13). Catalysed by phosphoribosylamine---glycine ligase: purD (FM020_09910).
Step 3: 5'-Phosphoribosylglycinamide => 5'-Phosphoribosyl-N-formylglycinamide. 10-Formyltetrahydrofolate + 5'-Phosphoribosylglycinamide <=> Tetrahydrofolate + 5'-Phosphoribosyl-N-formylglycinamide (R04325, EC 2.1.2.2). Catalysed by phosphoribosylglycinamide formyltransferase 1: FM020_11075. Alternatively: Formate + ATP + 5'-Phosphoribosylglycinamide <=> ADP + Orthophosphate + 5'-Phosphoribosyl-N-formylglycinamide (R06974, EC 6.3.1.21). Catalysed by phosphoribosylglycinamide formyltransferase 2: purT (FM020_10250).
Step 4: 5'-Phosphoribosyl-N-formylglycinamide => 2-(Formamido)-N1-(5'-phosphoribosyl)acetamidine. ATP + 5'-Phosphoribosyl-N-formylglycinamide + L-Glutamine + H2O <=> ADP + Orthophosphate + 2-(Formamido)-N1-(5'-phosphoribosyl)acetamidine + L-Glutamate (R04463, EC 6.3.5.3). Catalysed by phosphoribosylformylglycinamidine synthase: purL (FM020_10960).
Step 5: 2-(Formamido)-N1-(5'-phosphoribosyl)acetamidine => Aminoimidazole ribotide. ATP + 2-(Formamido)-N1-(5'-phosphoribosyl)acetamidine <=> ADP + Orthophosphate + Aminoimidazole ribotide (R04208, EC 6.3.3.1). Catalysed by phosphoribosylformylglycinamidine cyclo-ligase: purM (FM020_11070).
Step 6: Aminoimidazole ribotide => 5-Carboxyamino-1-(5-phospho-D-ribosyl)imidazole. ATP + Aminoimidazole ribotide + HCO3- <=> ADP + Orthophosphate + 5-Carboxyamino-1-(5-phospho-D-ribosyl)imidazole (R07404, EC 6.3.4.18). Catalysed by 5-(carboxyamino)imidazole ribonucleotide synthase: FM020_15935.
Step 7: 5-Carboxyamino-1-(5-phospho-D-ribosyl)imidazole <=> 1-(5-Phospho-D-ribosyl)-5-amino-4-imidazolecarboxylate (R07405, EC 5.4.99.18). Catalysed by 5-(carboxyamino)imidazole ribonucleotide mutase: purE (FM020_15940).
Step 8: 1-(5-Phospho-D-ribosyl)-5-amino-4-imidazolecarboxylate <=> 1-(5'-Phosphoribosyl)-5-amino-4-(N-succinocarboxamide)-imidazole. ATP + 1-(5-Phospho-D-ribosyl)-5-amino-4-imidazolecarboxylate + L-Aspartate <=> ADP + Orthophosphate + 1-(5'-Phosphoribosyl)-5-amino-4-(N-succinocarboxamide)-imidazole (R04591, EC 6.3.2.6). Catalysed by phosphoribosylaminoimidazole-succinocarboxamide synthase: purC (FM020_16290).
Step 9: 1-(5'-Phosphoribosyl)-5-amino-4-(N-succinocarboxamide)-imidazole <=> 1-(5'-Phosphoribosyl)-5-amino-4-imidazolecarboxamide. 1-(5'-Phosphoribosyl)-5-amino-4-(N-succinocarboxamide)-imidazole <=> Fumarate + 1-(5'-Phosphoribosyl)-5-amino-4-imidazolecarboxamide (R04559, EC 4.3.2.2). Catalysed by adenylosuccinate lyase: purB (FM020_04875).
Step 10: 1-(5'-Phosphoribosyl)-5-amino-4-imidazolecarboxamide => 1-(5'-Phosphoribosyl)-5-formamido-4-imidazolecarboxamide. 10-Formyltetrahydrofolate + 1-(5'-Phosphoribosyl)-5-amino-4-imidazolecarboxamide <=> Tetrahydrofolate + 1-(5'-Phosphoribosyl)-5-formamido-4-imidazolecarboxamide (R04560, EC 2.1.2.3). Catalysed by phosphoribosylaminoimidazolecarboxamide formyltransferase / IMP cyclohydrolase: purH (FM020_09905).
Step 11: 1-(5'-Phosphoribosyl)-5-formamido-4-imidazolecarboxamide <=> IMP. IMP + H2O <=> 1-(5'-Phosphoribosyl)-5-formamido-4-imidazolecarboxamide (R01127, EC 3.5.4.10). Catalysed by phosphoribosylaminoimidazolecarboxamide formyltransferase / IMP cyclohydrolase: purH.

## Guanine ribonucleotide biosynthesis, IMP => GDP,GTP (module M00050, complete in this genome)
Step 1: IMP => Xanthosine 5'-phosphate. IMP + NAD+ + H2O <=> Xanthosine 5'-phosphate + NADH + H+ (R01130, EC 1.1.1.205). Catalysed by IMP dehydrogenase: guaB (FM020_16630).
Step 2: Xanthosine 5'-phosphate => GMP. ATP + Xanthosine 5'-phosphate + Ammonia <=> AMP + Diphosphate + GMP (R01230, EC 6.3.5.2). Catalysed by GMP synthase (glutamine-hydrolysing): FM020_09490, guaA (FM020_15330). Alternatively: ATP + Xanthosine 5'-phosphate + L-Glutamine + H2O <=> AMP + Diphosphate + GMP + L-Glutamate (R01231, EC 6.3.5.2). Catalysed by GMP synthase (glutamine-hydrolysing): FM020_09490, guaA.
Step 3: GMP <=> GDP. ATP + GMP <=> ADP + GDP (R00332, EC 2.7.4.8). Catalysed by guanylate kinase: FM020_00645.
Step 4: GDP <=> GTP. ATP + GDP <=> ADP + GTP (R00330, EC 2.7.4.6). Catalysed by nucleoside-diphosphate kinase: FM020_01645.

## Adenine ribonucleotide biosynthesis, IMP => ADP,ATP (module M00049, complete in this genome)
Step 1: IMP => N6-(1,2-Dicarboxyethyl)-AMP. GTP + IMP + L-Aspartate <=> GDP + Orthophosphate + N6-(1,2-Dicarboxyethyl)-AMP (R01135, EC 6.3.4.4). Catalysed by adenylosuccinate synthase: FM020_05545.
Step 2: N6-(1,2-Dicarboxyethyl)-AMP => AMP. N6-(1,2-Dicarboxyethyl)-AMP <=> Fumarate + AMP (R01083, EC 4.3.2.2). Catalysed by adenylosuccinate lyase: purB.
Step 3: AMP <=> ADP. ATP + AMP <=> 2 ADP (R00127, EC 2.7.4.3). Catalysed by adenylate kinase: FM020_11490.
Step 4: ADP <=> ATP. ATP + NDP <=> ADP + Nucleoside triphosphate (R00331, EC 2.7.4.6). Catalysed by nucleoside-diphosphate kinase: FM020_01645.

## Deoxyribonucleotide biosynthesis, ADP/GDP/CDP/UDP => dATP/dGTP/dCTP/dUTP (module M00053, complete in this genome)
Step 1: ADP => dADP. dADP + Thioredoxin disulfide + H2O <=> Thioredoxin + ADP (R02017, EC 1.17.4.1). Catalysed by ribonucleoside-diphosphate reductase alpha chain: FM020_12345; ribonucleoside-diphosphate reductase beta chain: FM020_12355.
Step 2: dADP <=> dATP. ATP + dADP <=> ADP + dATP (R01137, EC 2.7.4.6). Catalysed by nucleoside-diphosphate kinase: FM020_01645.
Step 3: New starting compound: GDP => dGDP. dGDP + Thioredoxin disulfide + H2O <=> GDP + Thioredoxin (R02019, EC 1.17.4.1). Catalysed by ribonucleoside-diphosphate reductase alpha chain: FM020_12345; ribonucleoside-diphosphate reductase beta chain: FM020_12355.
Step 4: dGDP <=> dGTP. ATP + dGDP <=> ADP + dGTP (R01857, EC 2.7.4.6). Catalysed by nucleoside-diphosphate kinase: FM020_01645.
Step 5: New starting compound: CDP => dCDP. dCDP + Thioredoxin disulfide + H2O <=> Thioredoxin + CDP (R02024, EC 1.17.4.1). Catalysed by ribonucleoside-diphosphate reductase alpha chain: FM020_12345; ribonucleoside-diphosphate reductase beta chain: FM020_12355.
Step 6: dCDP => dCTP. ATP + dCDP <=> ADP + dCTP (R02326, EC 2.7.4.6). Catalysed by nucleoside-diphosphate kinase: FM020_01645.
Step 7: New starting compound: UDP => dUDP. dUDP + Thioredoxin disulfide + H2O <=> Thioredoxin + UDP (R02018, EC 1.17.4.1). Catalysed by ribonucleoside-diphosphate reductase alpha chain: FM020_12345; ribonucleoside-diphosphate reductase beta chain: FM020_12355.
Step 8: dUDP => dUTP. ATP + dUDP <=> ADP + dUTP (R02331, EC 2.7.4.6). Catalysed by nucleoside-diphosphate kinase: FM020_01645.

## Purine degradation, xanthine => urea (module M00546, partly present)
Step 1: Xanthine => Urate. Reaction R02103 or R02107. No gene is listed for this step.
Step 2: Urate => 5-Hydroxyisourate. Urate + NADH + H+ + Oxygen <=> 5-Hydroxyisourate + NAD+ + H2O (R09514, EC 1.14.13.113). Catalysed by FAD-dependent urate hydroxylase: hpxO (FM020_03480).
Step 3: 5-Hydroxyisourate => 5-Hydroxy-2-oxo-4-ureido-2,5-dihydro-1H-imidazole-5-carboxylate. 5-Hydroxyisourate + H2O <=> 5-Hydroxy-2-oxo-4-ureido-2,5-dihydro-1H-imidazole-5-carboxylate (R06601, EC 3.5.2.17). Catalysed by 5-hydroxyisourate hydrolase: uraH (FM020_03465), uraH (FM020_10400).
Step 4: 5-Hydroxy-2-oxo-4-ureido-2,5-dihydro-1H-imidazole-5-carboxylate => (S)-Allantoin. 5-Hydroxy-2-oxo-4-ureido-2,5-dihydro-1H-imidazole-5-carboxylate <=> (S)-Allantoin + CO2 (R06604, EC 4.1.1.97). Catalysed by 2-oxo-4-hydroxy-4-carboxy-5-ureidoimidazoline decarboxylase: uraD (FM020_03460).
Step 5: (S)-Allantoin <=> Allantoate. (S)-Allantoin + H2O <=> Allantoate (R02425, EC 3.5.2.5). Catalysed by allantoinase: puuE (FM020_16480).
Step 6: Allantoate <=> Urea. Allantoate + H2O <=> (S)-Ureidoglycolate + Urea (R02422, EC 3.5.3.4). Catalysed by allantoicase: alc (FM020_03490).

## Adenine ribonucleotide degradation, AMP => Urate (module M00958, partly present)
Step 1: AMP => IMP. Reaction R00181. No gene is listed for this step.
Step 2: IMP => Inosine. IMP + H2O <=> Inosine + Orthophosphate (R01126, EC 3.1.3.5, 3.1.3.-). Catalysed by 5'/3'-nucleotidase: surE (FM020_04935); GMP/IMP 5'-nucleotidase: FM020_09050.
Step 3: From the substrate of step 1: AMP => Adenosine. AMP + H2O <=> Adenosine + Orthophosphate (R00183, EC 3.1.3.5). Catalysed by 5'/3'-nucleotidase: surE.
Step 4: Adenosine => Inosine. Adenosine + H2O <=> Inosine + Ammonia (R01560, EC 3.5.4.4). Catalysed by purine-nucleoside/S-methyl-5'-thioadenosine phosphorylase / adenosine deaminase: pgeF (FM020_11750).
Step 5: Inosine <=> Hypoxanthine. Inosine + Orthophosphate <=> Hypoxanthine + alpha-D-Ribose 1-phosphate (R01863, EC 2.4.2.1). Catalysed by purine-nucleoside/S-methyl-5'-thioadenosine phosphorylase / adenosine deaminase: pgeF; purine/pyrimidine-nucleoside phosphorylase: FM020_14450.
Step 6: Hypoxanthine => Xanthine. Reaction R01768 or R01769. No gene is listed for this step.
Step 7: Xanthine => Urate. Reaction R02103 or R02107. No gene is listed for this step.

## Guanine ribonucleotide degradation, GMP => Urate (module M00959, partly present)
Step 1: GMP => Guanosine. GMP + H2O <=> Guanosine + Orthophosphate (R01227, EC 3.1.3.5, 3.1.3.-). Catalysed by 5'/3'-nucleotidase: surE; GMP/IMP 5'-nucleotidase: FM020_09050.
Step 2: Guanosine <=> Guanine. Guanosine + Orthophosphate <=> Guanine + alpha-D-Ribose 1-phosphate (R02147, EC 2.4.2.1). Catalysed by purine-nucleoside/S-methyl-5'-thioadenosine phosphorylase / adenosine deaminase: pgeF; purine/pyrimidine-nucleoside phosphorylase: FM020_14450.
Step 3: Guanine => Xanthine. Guanine + H2O <=> Xanthine + Ammonia (R01676, EC 3.5.4.3). Catalysed by guanine deaminase: guaD (FM020_15975).
Step 4: Xanthine => Urate. Reaction R02103 or R02107. No gene is listed for this step.

## Further reactions
  D-Ribose 5-phosphate => 5-Phospho-alpha-D-ribose 1-diphosphate. ATP + D-Ribose 5-phosphate <=> AMP + 5-Phospho-alpha-D-ribose 1-diphosphate (R01049, EC 2.7.6.1). Catalysed by ribose-phosphate pyrophosphokinase: FM020_11810.
  1-(5'-Phosphoribosyl)-5-amino-4-imidazolecarboxamide <=> 5-Amino-4-imidazolecarboxyamide. 1-(5'-Phosphoribosyl)-5-amino-4-imidazolecarboxamide + Diphosphate <=> 5-Amino-4-imidazolecarboxyamide + 5-Phospho-alpha-D-ribose 1-diphosphate (R04378, EC 2.4.2.7). Catalysed by adenine phosphoribosyltransferase: FM020_04035.
  Adenine => Hypoxanthine. Adenine + H2O <=> Hypoxanthine + Ammonia (R01244, EC 3.5.4.2). Catalysed by adenine deaminase: FM020_05470.
  Hypoxanthine => IMP. IMP + Diphosphate <=> Hypoxanthine + 5-Phospho-alpha-D-ribose 1-diphosphate (R01132, EC 2.4.2.8). Catalysed by hypoxanthine phosphoribosyltransferase: hpt (FM020_15980).
  dAMP <=> dADP. ATP + dAMP <=> ADP + dADP (R01547, EC 2.7.4.3). Catalysed by adenylate kinase: FM020_11490.
  dAMP <=> Deoxyadenosine. dAMP + H2O <=> Deoxyadenosine + Orthophosphate (R02088, EC 3.1.3.5). Catalysed by 5'/3'-nucleotidase: surE.
  AMP <=> Adenine. AMP + Diphosphate <=> Adenine + 5-Phospho-alpha-D-ribose 1-diphosphate (R00190, EC 2.4.2.7). Catalysed by adenine phosphoribosyltransferase: FM020_04035.
  Adenosine <=> Adenine. Adenosine + Orthophosphate <=> Adenine + alpha-D-Ribose 1-phosphate (R01561, EC 2.4.2.1). Catalysed by purine-nucleoside/S-methyl-5'-thioadenosine phosphorylase / adenosine deaminase: pgeF; purine/pyrimidine-nucleoside phosphorylase: FM020_14450.
  Xanthine => Xanthosine 5'-phosphate. Xanthosine 5'-phosphate + Diphosphate <=> Xanthine + 5-Phospho-alpha-D-ribose 1-diphosphate (R02142, EC 2.4.2.22, 2.4.2.8). Catalysed by hypoxanthine phosphoribosyltransferase: hpt; xanthine phosphoribosyltransferase: FM020_01315.
  Xanthosine 5'-phosphate => Xanthosine. Xanthosine 5'-phosphate + H2O <=> Xanthosine + Orthophosphate (R02719, EC 3.1.3.5). Catalysed by 5'/3'-nucleotidase: surE.
  Xanthosine <=> Xanthine. Xanthosine + Orthophosphate <=> Xanthine + alpha-D-Ribose 1-phosphate (R02297, EC 2.4.2.1). Catalysed by purine/pyrimidine-nucleoside phosphorylase: FM020_14450.
  (S)-Ureidoglycolate <=> Urea + Glyoxylate. (S)-Ureidoglycolate <=> Glyoxylate + Urea (R00776, EC 4.3.2.3). Catalysed by ureidoglycolate lyase: FM020_03495.
  Urea => HCO3- + Ammonia. Urea + 2 H2O <=> HCO3- + 2 Ammonia (R13420, EC 3.5.1.5). Catalysed by urease subunit alpha: ureC (FM020_06520); urease subunit beta: FM020_06515; urease subunit gamma: ureA (FM020_06510).
  P1,P4-Bis(5'-adenosyl)tetraphosphate => ADP. P1,P4-Bis(5'-adenosyl)tetraphosphate + H2O <=> 2 ADP (R00125, EC 3.6.1.41). Catalysed by bis(5'-nucleosyl)-tetraphosphatase (symmetrical): FM020_13015.
  ATP => AMP. ATP + H2O <=> AMP + Diphosphate (R00087, EC 3.6.1.9). Catalysed by nucleoside triphosphate diphosphatase: mazG (FM020_02045).
  ATP => 3',5'-Cyclic AMP. ATP <=> 3',5'-Cyclic AMP + Diphosphate (R00089, EC 4.6.1.1). Catalysed by adenylate cyclase: FM020_07420.
  3',5'-Cyclic AMP => AMP. 3',5'-Cyclic AMP + H2O <=> AMP (R00191, EC 3.1.4.53). Catalysed by 3',5'-cyclic-AMP phosphodiesterase: cpdA (FM020_14810).
  Guanine => GMP. GMP + Diphosphate <=> Guanine + 5-Phospho-alpha-D-ribose 1-diphosphate (R01229, EC 2.4.2.22, 2.4.2.8). Catalysed by hypoxanthine phosphoribosyltransferase: hpt; xanthine phosphoribosyltransferase: FM020_01315.
  dGTP => dGMP. dGTP + H2O <=> dGMP + Diphosphate (R01855, EC 3.6.1.-). Catalysed by XTP/dITP diphosphohydrolase: rdgB (FM020_13550).
  dGMP <=> Deoxyguanosine. dGMP + H2O <=> Deoxyguanosine + Orthophosphate (R01968, EC 3.1.3.5). Catalysed by 5'/3'-nucleotidase: surE.
  dGMP <=> dGDP. ATP + dGMP <=> ADP + dGDP (R02090, EC 2.7.4.8). Catalysed by guanylate kinase: FM020_00645.
  N6-Succino-2-amino-2'-deoxyadenylate => dZMP. N6-Succino-2-amino-2'-deoxyadenylate <=> dZMP + Fumarate (R12851, EC 4.3.2.2). Catalysed by adenylosuccinate lyase: purB.
  dZMP => dZDP. dZMP + ATP <=> dZDP + ADP (R12852, EC 2.7.4.8). Catalysed by guanylate kinase: FM020_00645.
  dZDP => dZTP. dZDP + ATP <=> dZTP + ADP (R12853, EC 2.7.4.6). Catalysed by nucleoside-diphosphate kinase: FM020_01645.
  dGTP => Deoxyguanosine. dGTP + H2O <=> Deoxyguanosine + Triphosphate (R01856, EC 3.1.5.1). Catalysed by dGTPase: FM020_10965.
  GTP => GMP. GTP + H2O <=> GMP + Diphosphate (R00426, EC 3.6.1.9). Catalysed by nucleoside triphosphate diphosphatase: mazG.
  GTP => Guanosine 3'-diphosphate 5'-triphosphate. ATP + GTP <=> AMP + Guanosine 3'-diphosphate 5'-triphosphate (R00429, EC 2.7.6.5). Catalysed by GTP pyrophosphokinase: FM020_02040; GTP diphosphokinase / guanosine-3',5'-bis(diphosphate) 3'-diphosphatase: FM020_00635; GTP pyrophosphokinase: FM020_02985, FM020_05235.
  Guanosine 3'-diphosphate 5'-triphosphate <=> Guanosine 3',5'-bis(diphosphate). Guanosine 3'-diphosphate 5'-triphosphate + H2O <=> Guanosine 3',5'-bis(diphosphate) + Orthophosphate (R03409, EC 3.6.1.11, 3.6.1.40). Catalysed by exopolyphosphatase / guanosine-5'-triphosphate,3'-diphosphate pyrophosphatase: ppx (FM020_02180).
  Guanosine 3',5'-bis(diphosphate) <=> GDP. Guanosine 3',5'-bis(diphosphate) + H2O <=> GDP + Diphosphate (R00336, EC 3.1.7.2). Catalysed by GTP diphosphokinase / guanosine-3',5'-bis(diphosphate) 3'-diphosphatase: FM020_00635.
  GTP => 3',5'-Cyclic GMP. GTP <=> 3',5'-Cyclic GMP + Diphosphate (R00434, EC 4.6.1.1). Catalysed by adenylate cyclase: FM020_07420.
  IDP <=> ITP. ATP + IDP <=> ADP + ITP (R00722, EC 2.7.4.6). Catalysed by nucleoside-diphosphate kinase: FM020_01645.
  ITP => IMP. ITP + H2O <=> IMP + Diphosphate (R00720, EC 3.6.1.66). Catalysed by XTP/dITP diphosphohydrolase: rdgB; nucleoside triphosphate diphosphatase: mazG.
  ADP-ribose => D-Ribose 5-phosphate. ADP-ribose + H2O <=> AMP + D-Ribose 5-phosphate (R01054, EC 3.6.1.13, 3.6.1.-). Catalysed by ADP-ribose diphosphatase: FM020_14805.
  alpha-D-Ribose 1-phosphate <=> D-Ribose 5-phosphate (R01057, EC 5.4.2.2). Catalysed by phosphomannomutase / phosphoglucomutase: FM020_02600.
  XTP => Xanthosine 5'-phosphate. XTP + H2O <=> Xanthosine 5'-phosphate + Diphosphate (R02720, EC 3.6.1.66). Catalysed by XTP/dITP diphosphohydrolase: rdgB.
  dIDP <=> dITP. ATP + dIDP <=> ADP + dITP (R03530, EC 2.7.4.6). Catalysed by nucleoside-diphosphate kinase: FM020_01645.
  dITP => 2'-Deoxyinosine 5'-phosphate. dITP + H2O <=> 2'-Deoxyinosine 5'-phosphate + Diphosphate (R03531, EC 3.6.1.66). Catalysed by XTP/dITP diphosphohydrolase: rdgB.
  3'-AMP => Adenosine. 3'-AMP + H2O <=> Adenosine + Orthophosphate (R01562, EC 3.1.3.6). Catalysed by 5'/3'-nucleotidase: surE.
  Guanosine 3'-phosphate => Guanosine. Guanosine 3'-phosphate + H2O <=> Guanosine + Orthophosphate (R02148, EC 3.1.3.6). Catalysed by 5'/3'-nucleotidase: surE.
  Sulfate => Adenylyl sulfate. ATP + Sulfate <=> Diphosphate + Adenylyl sulfate (R00529, EC 2.7.7.4). Catalysed by sulfate adenylyltransferase subunit 1: cysN (FM020_11250); sulfate adenylyltransferase subunit 2: cysD (FM020_11255).

## Modules complete in this genome
  De novo purine biosynthesis, PRPP + glutamine => IMP (M00048)
  Adenine ribonucleotide biosynthesis, IMP => ADP,ATP (M00049)
  Guanine ribonucleotide biosynthesis, IMP => GDP,GTP (M00050)
  Deoxyribonucleotide biosynthesis, ADP/GDP/CDP/UDP => dATP/dGTP/dCTP/dUTP (M00053)
  PRPP biosynthesis, ribose-5P => PRPP (M00005)
